EMBL GEMs Actinomadura macra NBRC 14102: Glutamate metabolism
Organism: Actinomadura macra NBRC 14102
7 reactions and 10 genes.
The model file names no subsystems; reactions are grouped by the subsystem or pathway that their identifiers have in BiGG, VMH, KEGG or MetaCyc, so a group may be only a fragment of its pathway.

- L-Glutamine + H2O => L-Glutamate + Ammonium in the periplasm. Glutaminase (EC 6.3.5.5), encoded by WP_084265381.1.
- ATP + L-Glutamate + Ammonium => ADP + L-Glutamine + H+ + Phosphate in the cytosol. Glutamine synthetase (EC 6.3.1.2), encoded by WP_067458437.1 or WP_067461142.1.
- L-Glutamine + H2O => L-Glutamate + Ammonium in the cytosol. Glutaminase (EC 6.3.5.5), encoded by WP_067467920.1 or WP_084265381.1.
- L-Glutamate + H+ => 4-Aminobutanoate + CO2 in the cytosol. Glutamate Decarboxylase (EC 4.1.1.15), encoded by WP_067452105.1 or WP_067468880.1.
- L-Glutamate + H2O + Nicotinamide adenine dinucleotide => 2-Oxoglutarate + H+ + Nicotinamide adenine dinucleotide - reduced + Ammonium in the cytosol. Glutamate dehydrogenase  NAD (EC 1.4.1.4), encoded by WP_067453587.1.
- L-Glutamate + H2O + Nicotinamide adenine dinucleotide phosphate <=> 2-Oxoglutarate + H+ + Nicotinamide adenine dinucleotide phosphate - reduced + Ammonium in the cytosol. Glutamate dehydrogenase (NADP) (EC 1.4.1.4), encoded by WP_084264379.1.
- 2-Oxoglutarate + L-Glutamine + H+ + Nicotinamide adenine dinucleotide phosphate - reduced => 2 L-Glutamate + Nicotinamide adenine dinucleotide phosphate in the cytosol. Glutamate synthase (NADPH) (EC 1.4.1.13), encoded by WP_067462727.1 and WP_067462730.1.